EMBL GEMs Fictibacillus macauensis ZFHKF 1: Pyrimidine catabolism
Organism: Fictibacillus macauensis ZFHKF 1
3 reactions and 2 genes.
The model file names no subsystems; reactions are grouped by the subsystem or pathway that their identifiers have in BiGG, VMH, KEGG or MetaCyc, so a group may be only a fragment of its pathway.

1. Dihydropyrimidinase (5,6-dihydrouracil), EC 3.5.2.2
   5,6-dihydrouracil + H2O -> H+ + N-Carbamoyl-beta-alanine  (cytosol)

2. B-ureidopropionase, EC 3.5.1.6
   2 H+ + H2O + N-Carbamoyl-beta-alanine -> Beta-Alanine + CO2 + Ammonium  (cytosol)
   Genes: WP_040340312.1

3. Dihydrouracil dehydrogenase (NADP), EC 1.3.1.2
   5,6-dihydrouracil + NADP+ <-> H+ + NADPH + Uracil  (cytosol)
   Genes: WP_007200861.1

Genes: WP_007200861.1, WP_040340312.1